A KEGG organism pathway
Organism: Candidatus Peribacter riflensis (Prokaryotes > Bacteria > Bacteria incertae sedis > Peribacter)
Projected from a reference pathway through KEGG orthologs, so not all of it need apply to this organism.
Only part of this genome's gene assignments is listed here.

Reactions
- D-Ribose 5-phosphate + D-Xylulose 5-phosphate <=> Sedoheptulose 7-phosphate + D-Glyceraldehyde 3-phosphate. Sedoheptulose 7-phosphate + D-Glyceraldehyde 3-phosphate <=> D-Ribose 5-phosphate + D-Xylulose 5-phosphate (R01641, EC 2.2.1.1). Catalysed by transketolase: PeribacterA2_0528.
- D-Erythrose 4-phosphate + D-Xylulose 5-phosphate <=> D-Fructose 6-phosphate + D-Glyceraldehyde 3-phosphate. D-Fructose 6-phosphate + D-Glyceraldehyde 3-phosphate <=> D-Erythrose 4-phosphate + D-Xylulose 5-phosphate (R01067, EC 2.2.1.1). Catalysed by transketolase: PeribacterA2_0528.
- D-Fructose 6-phosphate <=> alpha-D-Glucose 6-phosphate. alpha-D-Glucose 6-phosphate <=> D-Fructose 6-phosphate (R13199, EC 5.3.1.9). Catalysed by glucose-6-phosphate isomerase: PeribacterA2_0721.
- alpha-D-Glucose 6-phosphate <=> beta-D-Glucose 6-phosphate (R02739, EC 5.3.1.9). Catalysed by glucose-6-phosphate isomerase: PeribacterA2_0721.
- D-Fructose 1,6-bisphosphate <=> D-Glyceraldehyde 3-phosphate. D-Fructose 1,6-bisphosphate <=> Glycerone phosphate + D-Glyceraldehyde 3-phosphate (R01068, EC 4.1.2.13). Catalysed by fructose-bisphosphate aldolase, class I: PeribacterA2_1121.
- D-Fructose 1,6-bisphosphate => D-Fructose 6-phosphate. D-Fructose 1,6-bisphosphate + H2O <=> D-Fructose 6-phosphate + Orthophosphate (R00762, EC 3.1.3.11). Catalysed by fructose-1,6-bisphosphatase I: PeribacterA2_0425.
- alpha-D-Glucose 6-phosphate <=> beta-D-Fructose 6-phosphate (R02740, EC 5.3.1.9). Catalysed by glucose-6-phosphate isomerase: PeribacterA2_0721.
- D-Ribose <=> D-Ribose 5-phosphate. ATP + D-Ribose <=> ADP + D-Ribose 5-phosphate (R01051, EC 2.7.1.15). Catalysed by ribokinase: PeribacterA2_0733.
- alpha-D-Ribose 1-phosphate <=> D-Ribose 5-phosphate (R01057, EC 5.4.2.2). Catalysed by phosphomannomutase / phosphoglucomutase: PeribacterA2_0224.
- Deoxyribose <=> 2-Deoxy-D-ribose 5-phosphate. 2-Deoxy-D-ribose 5-phosphate + ADP <=> Deoxyribose + ATP (R02750, EC 2.7.1.15). Catalysed by ribokinase: PeribacterA2_0733.

This pathway is Pentose phosphate pathway - Candidatus Peribacter riflensis.
KEGG pathway prf00030
Class: Metabolism > Carbohydrate metabolism

Modules complete in this genome
- Pentose phosphate pathway, non-oxidative phase, fructose-6P => ribose-5P (M00007)
